Suillus plorans S12 v1.0 (Suiplo1)

Carbohydrate-active enzymes of this genome, by CAZy family (JGI protein ids).
Taxonomy ID: 116603
Lineage: cellular organisms; Eukaryota; Opisthokonta; Fungi; Dikarya; Basidiomycota; Agaricomycotina; Agaricomycetes; Agaricomycetidae; Boletales; Suillineae; Suillaceae; Suillus
PMID: 33355923
Glycoside Hydrolases (GH) in 163 proteins; GlycosylTransferases (GT) in 79 proteins; Polysaccharide Lyases (PL) in 6 proteins; Carbohydrate Esterases (CE) in 10 proteins; Auxiliary Activitys (AA) in 63 proteins; Carbohydrate-Binding Modules (CBM) in 26 proteins

GH1 (2): 144946; 1531692
GH2 (2): 1436794; 1411665
GH3 (7): 1373237; 1476854; 1328080; 117207; 977117; 1466171; 1314004
GH5 (19): 760176; 1235357; 1303979; 1241306; 1056937; 1445939; 1246698; 1231370; 1497348; 1445937; 1482908; 1442031; 1429448; 56386; 686334; 1244846; 1053425; 1451174; 1245289
GH9 (1): 1240882
GH12 (2): 1479972; 1432379
GH13 (6): 1241463; 1521670; 1352345; 1327809; 1311784; 1352410
GH13+GH133 (1): 1378680
GH13+GT5 (2): 1466506; 1330453
GH15 (1): 1519333
GH15+CBM20 (1): 1242543
GH16 (24): 1366166; 1232745; 849533; 264789; 1434373; 11939; 1235889; 1484524; 59749; 1371147; 1473497; 1238588; 1341161; 1229418; 1338600; 1473507; 1469356; 1430735; 394170; 1471167; 1234872; 1484526; 1426877; 1377644
GH17 (2): 1446095; 1303463
GH18 (10): 137975; 1332114; 1248688; 1227591; 1247376; 999506; 1438097; 1225084; 355585; 1442512
GH18+CBM5 (3): 1277555; 983151; 355316
GH20 (14): 1451510; 1457689; 1537998; 1457688; 1439675; 1534487; 1525214; 1203246; 1464210; 1368162; 1464209; 119978; 1231379; 1394740
GH23 (1): 712730
GH25 (1): 655300
GH27 (2): 1335868; 1335894
GH28 (6): 1239549; 1434730; 1206701; 1444613; 1220566; 1528050
GH29 (2): 1237040; 441613
GH31 (4): 395148; 1311165; 1500529; 1406631
GH35 (1): 1386595
GH37 (2): 174848; 1225655
GH38 (1): 1320671
GH43 (1): 1227494
GH45 (1): 1433144
GH47 (4): 1481162; 1446313; 1478987; 1261235
GH51 (1): 1494357
GH55 (4): 1435291; 1462108; 1445726; 673323
GH63 (1): 1339843
GH71 (2): 1431106; 1433377
GH72+CBM43 (1): 1280871
GH79 (10): 1314568; 1459668; 1359354; 1359374; 1476799; 48234; 1349440; 1485636; 1507473; 1283079
GH85 (1): 1342655
GH92 (3): 1488003; 29898; 1434493
GH95 (1): 1408308
GH125 (1): 1386129
GH128 (3): 1388449; 1386075; 1233105
GH195 (2): 1026340; 1280610
GHnc (7): 1382850; 1309618; 1014955; 1271507; 620962; 147270; 1285359
GT1 (3): 1332861; 933843; 1329577
GT2 (12): 1459455; 1429671; 1316565; 768248; 1365937; 1001303; 1227474; 1443232; 1324608; 111282; 1356382; 1343566
GT3 (1): 1371711
GT4 (5): 1457801; 1329048; 1210664; 1472892; 1341131
GT5 (3): 1535307; 1529798; 1447526
GT8 (4): 1364139; 1533648; 883906; 1528866
GT15 (7): 1522714; 745232; 1226799; 1454504; 1270978; 613564; 1213429
GT20 (3): 100372; 1402115; 1479337
GT21 (1): 1319205
GT22 (4): 1243953; 1399166; 1526183; 1363753
GT24 (1): 1460527
GT31 (1): 1228852
GT32 (1): 1323510
GT33 (1): 1224113
GT35 (1): 1441140
GT39 (3): 1385560; 1406356; 1366717
GT41 (1): 638737
GT48 (4): 825025; 1352598; 1437267; 759271
GT49 (1): 1236831
GT50 (1): 603389
GT57 (2): 173318; 1224863
GT58 (1): 1226658
GT59 (1): 1246163
GT66 (1): 1365666
GT69 (3): 1272355; 1250888; 1434762
GT76 (1): 65842
GT90 (3): 1233525; 1431094; 1288059
GTnc (7): 1429781; 1241833; 537053; 1448585; 1442925; 537263; 1315764
PL8 (2): 1317476; 1438602
PL14 (3): 1435428; 1231583; 707766
PL35 (1): 1341179
CE4 (3): 1245488; 343760; 1444167
CE8 (2): 1233151; 1233529
CE9 (1): 1475360
CE16 (2): 1474316; 1058425
CEnc (2): 1518528; 420407
AA1 (24): 1403600; 1434937; 1539651; 1364567; 520902; 1431929; 1312280; 1538677; 85328; 85113; 1421338; 1279061; 1425158; 1402700; 1280131; 1242646; 618450; 1521088; 1300309; 1434757; 1537277; 1482188; 1309841; 18687
AA2 (1): 1393927
AA3 (25): 1441262; 1439470; 1435652; 1417567; 1437993; 1440594; 4392; 1439471; 1234202; 1441263; 1251437; 1439462; 1507762; 1231296; 1232260; 1316605; 492199; 1231151; 1455293; 1439469; 1435525; 1266917; 1417479; 1287170; 1233942
AA5 (5): 1293028; 1472002; 1243754; 1520866; 1241681
AA6 (3): 139371; 1378172; 1435180
AA9 (2): 1431851; 1415719
AA14 (3): 1423826; 1294368; 1240335
CBM5+CBM5 (1): 380258
CBM12 (1): 1227326
CBM13 (4): 1236625; 1380261; 1444632; 1402761
CBM18+GH16 (1): 1336410
CBM21 (2): 1050974; 1231600
CBM48 (1): 1379719
CBM48+GH13 (1): 1322949
CBM50 (2): 1343499; 1446446
CBM50+CBM50 (4): 1306059; 1440328; 1440329; 1416981
CBMnc (4): 1392355; 1442479; 1435917; 1442478